CTP biosynthesis via de novo pathway in Spiroplasma apis B31

Class: Pyrimidine metabolism. Proteins placed by automatic annotation (unreviewed entries).

Sub-pathway: UDP from UMP (UMPK route)
Step 1 of 1: UMP kinase (EC 2.7.4.22). Genes: pyrH (SAPIS_v1c02730, V5RHV2)
  UMP + ATP = UDP + ADP [RHEA:24400]

Sub-pathway: CTP from UDP
Step 2 of 2: CTP synthase (glutamine hydrolyzing) (EC 6.3.4.2). Genes: pyrG (SAPIS_v1c09670, V5RJD2)
  UTP + L-glutamine + ATP + H2O = CTP + L-glutamate + ADP + phosphate + 2 H(+) [RHEA:26426]
  UTP + NH4(+) + ATP = CTP + ADP + phosphate + 2 H(+) [RHEA:16597]
  L-glutamine + H2O = L-glutamate + NH4(+) [RHEA:15889]
